Pathway: Vitamin B6 metabolism - Pseudomonas nitroreducens
KEGG pathway pnt00750
Organism: Pseudomonas nitroreducens (Prokaryotes > Bacteria > other Gammaproteobacteria > Pseudomonas)
Genes are placed on KEGG's reference pathway by orthology. The organism may not use every step.
Class: Metabolism > Metabolism of cofactors and vitamins

## Pyridoxal phosphate biosynthesis, erythrose-4P => pyridoxal-P (module M00124, complete in this genome)
(1) D-Erythrose 4-phosphate <=> 4-Phospho-D-erythronate. D-Erythrose 4-phosphate + NAD+ + H2O <=> 4-Phospho-D-erythronate + NADH + H+ (R01825, EC 1.2.1.72). Catalysed by D-erythrose 4-phosphate dehydrogenase: epd (G5B91_29960).
(2) 4-Phospho-D-erythronate <=> 2-Oxo-3-hydroxy-4-phosphobutanoate. 4-Phospho-D-erythronate + NAD+ <=> 2-Oxo-3-hydroxy-4-phosphobutanoate + NADH + H+ (R04210, EC 1.1.1.290). Catalysed by erythronate-4-phosphate dehydrogenase: pdxB (G5B91_13905).
(3) 2-Oxo-3-hydroxy-4-phosphobutanoate <=> O-Phospho-4-hydroxy-L-threonine. O-Phospho-4-hydroxy-L-threonine + 2-Oxoglutarate <=> 2-Oxo-3-hydroxy-4-phosphobutanoate + L-Glutamate (R05085, EC 2.6.1.52). Catalysed by phosphoserine aminotransferase: serC (G5B91_23500).
(4) O-Phospho-4-hydroxy-L-threonine => 2-Amino-3-oxo-4-phosphonooxybutyrate. O-Phospho-4-hydroxy-L-threonine + NAD+ <=> 2-Amino-3-oxo-4-phosphonooxybutyrate + NADH + H+ (R05681, EC 1.1.1.262). Catalysed by 4-hydroxythreonine-4-phosphate dehydrogenase: pdxA (G5B91_03040).
(5) 2-Amino-3-oxo-4-phosphonooxybutyrate => 3-Amino-2-oxopropyl phosphate. 2-Amino-3-oxo-4-phosphonooxybutyrate <=> 3-Amino-2-oxopropyl phosphate + CO2 (R07406, EC 1.1.1.262). Catalysed by 4-hydroxythreonine-4-phosphate dehydrogenase: pdxA.
(6) 3-Amino-2-oxopropyl phosphate => Pyridoxine phosphate. 3-Amino-2-oxopropyl phosphate + 1-Deoxy-D-xylulose 5-phosphate <=> Pyridoxine phosphate + Orthophosphate + 2 H2O (R05838, EC 2.6.99.2). Catalysed by pyridoxine 5-phosphate synthase: pdxJ (G5B91_08045).
(7) Pyridoxine phosphate => Pyridoxal phosphate. Pyridoxine phosphate + Oxygen <=> Hydrogen peroxide + Pyridoxal phosphate (R00278, EC 1.4.3.5). Catalysed by pyridoxamine 5'-phosphate oxidase: pdxH (G5B91_08630).

## Further reactions
O-Phospho-4-hydroxy-L-threonine => 4-Hydroxy-L-threonine. O-Phospho-4-hydroxy-L-threonine + H2O <=> 4-Hydroxy-L-threonine + Orthophosphate (R05086, EC 4.2.3.1). Catalysed by threonine synthase: G5B91_25140.
Pyridoxal => Pyridoxal phosphate. ATP + Pyridoxal <=> ADP + Pyridoxal phosphate (R00174, EC 2.7.1.35). Catalysed by pyridoxine kinase: pdxY (G5B91_32145).
Pyridoxine <=> Pyridoxal. Pyridoxine + Oxygen <=> Pyridoxal + Hydrogen peroxide (R01711, EC 1.4.3.5). Catalysed by pyridoxamine 5'-phosphate oxidase: pdxH.
Pyridoxine => Pyridoxine phosphate. ATP + Pyridoxine <=> ADP + Pyridoxine phosphate (R01909, EC 2.7.1.35). Catalysed by pyridoxine kinase: pdxY.
Pyridoxamine phosphate => Pyridoxal phosphate. Pyridoxamine phosphate + H2O + Oxygen <=> Pyridoxal phosphate + Ammonia + Hydrogen peroxide (R00277, EC 1.4.3.5). Catalysed by pyridoxamine 5'-phosphate oxidase: pdxH.
Pyridoxamine <=> Pyridoxal. Pyridoxamine + H2O + Oxygen <=> Pyridoxal + Ammonia + Hydrogen peroxide (R01710, EC 1.4.3.5). Catalysed by pyridoxamine 5'-phosphate oxidase: pdxH.
Pyridoxamine => Pyridoxamine phosphate. ATP + Pyridoxamine <=> ADP + Pyridoxamine phosphate (R02493, EC 2.7.1.35). Catalysed by pyridoxine kinase: pdxY.

## Modules complete in this genome
Pyridoxal phosphate biosynthesis, erythrose-4P => pyridoxal-P (M00124)
